One subsystem of AGORA2 Aeromonas hydrophila AH10, a genome-scale metabolic model of Aeromonas hydrophila AH10, version 2.01: 12 reactions and 14 genes.

- L-alanine + H2O + NAD+ <-> H+ + NADH + Ammonium + Pyruvate in the cytosol. Alanine dehydrogenase (EC 1.4.1.1), encoded by Aeromonas_hydrophila_AH10__.RAST.CDS.4408.
- 2-methyl-3-oxopropanoate + L-alanine <-> (S)-3-aminoisobutyric acid + Pyruvate in the cytosol. ala-L[c]:3-oxopropanoate aminotransferase (EC 2.6.1.18), encoded by Aeromonas_hydrophila_AH10__.RAST.CDS.188 or Aeromonas_hydrophila_AH10__.RAST.CDS.4411.
- L-alanine <-> D-alanine in the cytosol. Alanine Racemase (EC 5.1.1.1), encoded by Aeromonas_hydrophila_AH10__.RAST.CDS.1758 or Aeromonas_hydrophila_AH10__.RAST.CDS.3618 or Aeromonas_hydrophila_AH10__.RAST.CDS.1848.
- 2 D-alanine + ATP -> ADP + D-Alanyl-D-alanine + H+ + phosphate in the cytosol. D-alanine--D-alanine ligase (EC 6.3.2.4), no gene assigned.
- D-alanine + FAD + H2O -> FADH2 + Ammonium + Pyruvate in the cytosol. D-Amino acid dehydrogenase (EC 1.4.99.1), encoded by Aeromonas_hydrophila_AH10__.RAST.CDS.2549.
- N(omega)-(L-Arginino)succinate <-> L-arginine + Fumarate in the cytosol. Argininosuccinate Lyase (EC 4.3.2.1), encoded by Aeromonas_hydrophila_AH10__.RAST.CDS.4046.
- L-aspartate + ATP + L-citrulline -> AMP + N(omega)-(L-Arginino)succinate + H+ + Diphosphate in the cytosol. Argininosuccinate Synthase (EC 6.3.4.5), encoded by Aeromonas_hydrophila_AH10__.RAST.CDS.4047.
- L-aspartate + ATP + L-glutamine + H2O -> AMP + L-asparagine + L-glutamate + H+ + Diphosphate in the cytosol. Asparagine Synthase (Glutamine-Hydrolysing) (EC 6.3.5.4), encoded by Aeromonas_hydrophila_AH10__.RAST.CDS.1706.
- L-asparagine + H2O -> L-aspartate + Ammonium in the cytosol. L-Asparagine Amidohydrolase / Cyanoamino Acid Metabolism / Nitrogen Metabolism Ec:3.5.1.1 Ec:3.5.1.38, encoded by Aeromonas_hydrophila_AH10__.RAST.CDS.503.
- L-aspartate + ATP + Ammonium -> AMP + L-asparagine + H+ + Diphosphate in the cytosol. asparagine synthetase (EC 6.3.1.1), encoded by Aeromonas_hydrophila_AH10__.RAST.CDS.260.
- L-aspartate -> Fumarate + Ammonium in the cytosol. L-aspartase (EC 4.3.1.1), encoded by Aeromonas_hydrophila_AH10__.RAST.CDS.3779.
- 2-Oxoglutarate + L-aspartate <-> L-glutamate + Oxaloacetate in the cytosol. Aspartate Transaminase (EC 2.6.1.1), encoded by Aeromonas_hydrophila_AH10__.RAST.CDS.1571.

Subsystem: Alanine and aspartate metabolism